Lelliottia_amnigena_S22_bc22__testmultiplegenomes_RAST_fbamodel_SEED_model (TheMEMOLab/SalmonMicrobialGenomeAtlas_SMGA): genome-scale metabolic model of Lelliottia amnigena
File Lelliottia_amnigena_S22_bc22__testmultiplegenomes.RAST.fbamodel.sbml in the GitHub repository TheMEMOLab/SalmonMicrobialGenomeAtlas_SMGA.

The model has 1630 reactions, 1523 metabolites and 1389 genes. Metabolites by compartment: cytosol_0 1211, extracellular_0 312.
The model file names no subsystems; reactions are grouped by the subsystem or pathway that their identifiers have in BiGG, VMH, KEGG or MetaCyc, so a group may be only a fragment of its pathway.

Subsystems (reactions, genes):
- Reactions with no subsystem: 377, 312
- Transport: 205, 395
- Exchange and demand reactions: 158, 0
- Purine metabolism: 81, 74
- Pyrimidine metabolism: 75, 48
- Fatty acid biosynthesis: 35, 17
- Cysteine and methionine metabolism: 30, 37
- Glycine, serine and threonine metabolism: 28, 39
- Arginine and proline metabolism: 28, 39
- Porphyrin and chlorophyll metabolism: 22, 15
- Phenylalanine, tyrosine and tryptophan biosynthesis: 21, 22
- Glycolysis / Gluconeogenesis: 20, 49
- Pentose phosphate pathway: 20, 21
- Pentose and glucuronate interconversions: 19, 24
- Alanine, aspartate and glutamate metabolism: 19, 40
- Amino sugar and nucleotide sugar metabolism: 19, 20
- Lipopolysaccharide biosynthesis: 19, 18
- Galactose metabolism: 18, 21
- Nicotinate and nicotinamide metabolism: 18, 24
- Ubiquinone and other terpenoid-quinone biosynthesis: 17, 25
- Folate biosynthesis: 15, 13
- Fatty acid elongation: 14, 7
- Starch and sucrose metabolism: 14, 15
- Histidine metabolism: 14, 12
- Pyruvate metabolism: 13, 19
- Fructose and mannose metabolism: 13, 11
- Vitamin B6 metabolism: 13, 17
- Pantothenate and CoA biosynthesis: 13, 12
- Lysine biosynthesis: 12, 9
- Citrate cycle (TCA cycle): 11, 13
- Valine, leucine and isoleucine biosynthesis: 11, 17
- Terpenoid backbone biosynthesis: 11, 9
- Riboflavin metabolism: 10, 8
- Glyoxylate and dicarboxylate metabolism: 10, 25
- Fatty Acid Degradation: 9, 8
- Thiamine metabolism: 9, 8
- Propanoate metabolism: 8, 18
- Glutathione metabolism: 8, 15
- One carbon pool by folate: 8, 8
- biotin biosynthesis I: 8, 7
- Methane metabolism: 7, 14
- Peptidoglycan biosynthesis: 7, 5
- superpathway of chorismate metabolism: 7, 6
- Valine, leucine and isoleucine degradation: 7, 6
- Nitrogen metabolism: 6, 10
- Phenylalanine metabolism: 6, 21
- Streptomycin biosynthesis: 6, 6
- Biotin metabolism: 6, 7
- molybdenum cofactor biosynthesis: 6, 7
- Glycerophospholipid metabolism: 5, 6
- Ascorbate and aldarate metabolism: 5, 3
- Glycerolipid metabolism: 4, 9
- Sulfur metabolism: 4, 8
- enterobacterial common antigen biosynthesis: 4, 4
- Carbon fixation in photosynthetic organisms: 3, 8
- Butanoate metabolism: 3, 5
- Lysine degradation: 3, 3
- D-Glutamine and D-glutamate metabolism: 3, 3
- glycerol-3-phosphate to cytochrome bo oxidase electron transfer: 2, 5
- Taurine and hypotaurine metabolism: 2, 3
- Carbon fixation pathways in prokaryotes: 2, 7
- aerobic respiration I (cytochrome c): 2, 14
- Biosynthesis of siderophore group nonribosomal peptides: 2, 3
- Lipid A-core biosynthesis (E. coli K-12): 2, 2
- Inositol phosphate metabolism: 2, 1
- Aminobenzoate degradation: 2, 4
- Lipoic acid metabolism: 2, 1
- adenosylcobalamin biosynthesis II (aerobic): 2, 1
- D-Alanine metabolism: 2, 5
- Tryptophan metabolism: 2, 2
- beta-Alanine metabolism: 2, 2
- long-chain fatty acid activation: 2, 2
- thiazole biosynthesis II (aerobic bacteria): 2, 2
- bis(guanylyl molybdenum cofactor) biosynthesis: 2, 1
- Phosphonate and phosphinate metabolism: 2, 5
- (aminomethyl)phosphonate degradation: 1, 3
- mixed acid fermentation: 1, 7
- glycerol degradation I: 1, 1
- superoxide radicals degradation: 1, 3
- TCA cycle VII (acetate-producers): 1, 1
- ATP biosynthesis: 1, 12
- superpathway of methylglyoxal degradation: 1, 2
- pyruvate to cytochrome bo oxidase electron transfer: 1, 1
- sedoheptulose bisphosphate bypass: 1, 1
- pentose phosphate pathway (oxidative branch) I: 1, 2
- methanogenesis from H2 and CO2: 1, 1
- S-adenosyl-L-methionine cycle I: 1, 1
- superpathway of (Kdo)2-lipid A biosynthesis: 1, 2
- 2-deoxy-D-glucose 6-phosphate degradation: 1, 2
- spermine and spermidine degradation I: 1, 1
- sporopollenin precursors biosynthesis: 1, 1
- Cyanoamino acid metabolism: 1, 2
- ketogluconate metabolism: 1, 1
- L-lysine biosynthesis I: 1, 1
- superpathway of phospholipid biosynthesis I (bacteria): 1, 1
- glucose and glucose-1-phosphate degradation: 1, 3
- Butirosin and neomycin biosynthesis: 1, 1
- rubber biosynthesis: 1, 1
- glycerol degradation V: 1, 1
- formaldehyde oxidation II (glutathione-dependent): 1, 1
- heterolactic fermentation: 1, 1
- Tyrosine metabolism: 1, 1
- Biosynthesis of unsaturated fatty acids: 1, 1
- ophiobolin F biosynthesis: 1, 1
- Selenocompound metabolism: 1, 1
- L-methionine salvage from L-homocysteine: 1, 1
- Styrene degradation: 1, 2
- trehalose biosynthesis I: 1, 2
- superpathway of histidine, purine, and pyrimidine biosynthesis: 1, 1
- 9-decynoate biosynthesis: 1, 2
- muropeptide degradation: 1, 1
- pyruvate fermentation to ethanol II: 1, 2
- superpathway of purine nucleotides de novo biosynthesis II: 1, 1
- aminopropanol phosphate biosynthesis II: 1, 1
- superpathway of fucose and rhamnose degradation: 1, 1
- thiamine diphosphate biosynthesis I (E. coli): 1, 1
- L-lysine degradation VII: 1, 0
- prenylated FMNH2 biosynthesis: 1, 1
- thiazole biosynthesis I (facultative anaerobic bacteria): 1, 1
- guanylyl molybdenum cofactor biosynthesis: 1, 1
- pyruvate fermentation to acetate and lactate I: 1, 3
- arsenic detoxification (yeast): 1, 1
- methylerythritol phosphate pathway I: 1, 1
- lipoate biosynthesis and incorporation III (Bacillus): 1, 1
- glycogen degradation I: 1, 2
- iron reduction and absorption: 1, 0

Biomass reaction GramNegativeBiomass auto biomass: 0.0250106 core oligosaccharide lipid A + 0.00280616 CoA + 0.00280616 Ca2+ + 0.352233 L-Valine + 0.179456 L-Serine + 0.00280616 TPP + 0.0472019 L-Tryptophan + 0.00280616 NADP + 0.00280616 Menaquinone 8 + 0.00280616 fe3 + 0.154519 L-Phenylalanine + 0.0792636 L-Histidine + 0.127801 L-Methionine + 0.0311453 Stearoylcardiolipin (B. subtilis) + 0.219088 L-Glutamine + 0.200831 L-Asparagine + 0.00280616 Mn2+ + 40.1102 ATP + 0.0250106 Peptidoglycan polymer (n subunits) + 0.00280616 Zn2+ + 0.00280616 2-Demethylmenaquinone 8 + 0.246697 L-Arginine + 0.00280616 Pyridoxal phosphate + 0.0311453 phosphatidylethanolamine dioctadecanoyl + 0.0908319 UTP + 0.00280616 Cl- + 0.015091 dATP + 0.0841036 CTP + 0.211073 L-Threonine + 0.00280616 K+ + 0.0250106 Bactoprenyl diphosphate + 0.00280616 S-Adenosyl-L-methionine + 0.00280616 Heme + 0.200831 L-Aspartate + 0.0761465 L-Cysteine + 0.00280616 Spermidine + Protein biosynthesis + 0.00280616 ACP + 35.5403 H2O + 0.00280616 Tetrahydrofolate + 0.285438 L-Lysine + 0.00280616 Ubiquinone-8 + 0.0169494 dCTP + 0.0169494 dGTP + 0.015091 TTP + 0.00280616 Putrescine + 0.00280616 Calomide + 0.00280616 Mg + 0.00280616 Sulfate + 0.120677 L-Tyrosine + DNA replication + 0.219088 L-Glutamate + 0.00280616 Riboflavin + 0.00280616 NAD + 0.50987 Glycine + 0.241799 L-Isoleucine + 0.375389 L-Leucine + 0.00280616 Siroheme + 0.00280616 Fe2+ + 0.00280616 BIOT + 0.00280616 5-Methyltetrahydrofolate + RNA transcription + 0.00280616 Cu2+ + 0.00280616 FAD + 0.00280616 GSH + 0.00280616 UDP-N-acetylglucosamine + 0.00280616 10-Formyltetrahydrofolate + 0.0311453 Phosphatidylglycerol dioctadecanoyl + 0.00280616 Co2+ + 0.427934 L-Alanine + 0.184355 L-Proline + 0.00280616 FMN + 0.135407 GTP => 0.00280616 apo-ACP + 0.00280616 Cobinamide + 0.484599 PPi + 40 H+ + 0.00280616 Dimethylbenzimidazole + Biomass + 40 ADP + 39.9972 Phosphate + 0.0250106 Peptidoglycan polymer (n-1 subunits)